Thiamine metabolism in Kluyvera intermedia FOSA7093
Subsystem of AGORA2 Kluyvera intermedia FOSA7093, a genome-scale metabolic model of Kluyvera intermedia FOSA7093, version 2.01. It holds 9 reactions and 9 genes.
Reactions are grouped by the subsystem they have in other AGORA2 strains.

1. 4-amino-5-hydroxymethyl-2-methylpyrimidine synthetase
   5-amino-1-(5-phospho-D-ribosyl)imidazole + H2O => 4-Amino-5-hydroxymethyl-2-methylpyrimidine + glycolaldehyde + 0.5 O2 + phosphate  (cytoplasm)
   Genes: AB182_RS23750
   MetaNetX MNXR80464

2. hydroxymethylpyrimidine kinase (ATP), EC 2.7.1.49
   4-Amino-5-hydroxymethyl-2-methylpyrimidine + ATP => 4-Amino-2-methyl-5-phosphomethylpyrimidine + ADP + H+  (cytoplasm)
   Genes: AB182_RS07690
   MetaNetX MNXR2985

3. phosphomethylpyrimidine kinase, EC 2.7.4.7
   4-Amino-2-methyl-5-phosphomethylpyrimidine + ATP => 2-Methyl-4-amino-5-hydroxymethylpyrimidine diphosphate + ADP  (cytoplasm)
   Genes: AB182_RS07690
   MetaNetX MNXR69768

4. thiamine-phosphate diphosphorylase, EC 2.5.1.3
   2-Methyl-4-amino-5-hydroxymethylpyrimidine diphosphate + 4-Methyl-5-(2-phosphoethyl)-thiazole + H+ => Diphosphate + Thiamin monophosphate  (cytoplasm)
   Genes: AB182_RS23755
   MetaNetX MNXR55960

5. thiamine-phosphate kinase, EC 2.7.4.16
   ATP + Thiamin monophosphate => ADP + Thiamine diphosphate  (cytoplasm)
   Genes: AB182_RS19860

6. 4-amino-2-methyl-5-phosphomethylpyrimidine synthetase
   5-amino-1-(5-phospho-D-ribosyl)imidazole + H2O + NAD+ => 4-Amino-2-methyl-5-phosphomethylpyrimidine + 2 Formate + 3 H+ + NADH  (cytoplasm)
   MetaNetX MNXR68362

7. hydroxyethylthiazole kinase, EC 2.7.1.50
   4-Methyl-5-(2-hydroxyethyl)-thiazole + ATP => 4-Methyl-5-(2-phosphoethyl)-thiazole + ADP + H+  (cytoplasm)
   Genes: AB182_RS07685
   MetaNetX MNXR2946

8. thiazole phosphate synthesis
   ATP + L-cysteine + 1-deoxy-D-xylulose 5-phosphate + L-tyrosine => 4-Hydroxy-benzyl alcohol + 4-Methyl-5-(2-phosphoethyl)-thiazole + L-alanine + AMP + CO2 + H2O + H+ + Diphosphate  (cytoplasm)
   Genes: unknown gene and AB182_RS23765 and AB182_RS23760 and AB182_RS23770 and unknown genes
   MetaNetX MNXR69971

9. thiamine kinase, EC 2.7.1.89
   ATP + Thiamin => ADP + H+ + Thiamin monophosphate  (cytoplasm)
   Genes: AB182_RS09620

Genes: AB182_RS23750, AB182_RS07685, AB182_RS07690, AB182_RS23765, AB182_RS23760, AB182_RS23770, AB182_RS09620, AB182_RS19860, AB182_RS23755